MapMan bin: Amino acid metabolism > biosynthesis > aspartate family > aspartate-derived amino acids > lysine > hydroxy-tetrahydrodihydrodipicolinate synthase
Species: Magnolia biondii
Database: MapMan bin assignment (PLAZA 5.0)
Identifier: 4.1.2.2.3.1
Parent bin: Amino acid metabolism > biosynthesis > aspartate family > aspartate-derived amino acids > lysine

Genes assigned to this bin (2):
- MBI04_g32260_MAGBIO
- MBI14_g08025_MAGBIO
